# IL1RL2
Organism: Macaca mulatta

Ligands in cell-cell communication lists:
1. IL1F10: listed by ConnectomeDB2025; inferred from the human pair; PMID 22315422, 26892022
2. IL36A: listed by ConnectomeDB2025; inferred from the human pair; PMID 14734551, 30452921
3. IL36B: listed by ConnectomeDB2025; inferred from the human pair; PMID 14734551
4. IL36G: listed by ConnectomeDB2025; inferred from the human pair; PMID 11466363, 14734551, 29180446
5. IL36RN: listed by ConnectomeDB2025; inferred from the human pair; PMID 22315422